Aflatoxin biosynthesis - Neofusicoccum parvum
KEGG pathway npa00254
Organism: Neofusicoccum parvum (Eukaryotes > Fungi > Ascomycetes > Dothideomycetes)
Genes are placed on KEGG's reference pathway by orthology. The organism may not use every step.
Class: Metabolism > Biosynthesis of other secondary metabolites

Reactions
* Norsolorinic acid => (1'S)-Averantin. (1'S)-Averantin + NADP+ <=> Norsolorinic acid + NADPH + H+ (R10309, EC 1.1.1.349). Catalysed by norsolorinic acid ketoreductase: UCRNP2_9593.
* 1'-Hydroxyversicolorone => Versiconal hemiacetal acetate. 1'-Hydroxyversicolorone + NADPH + H+ + Oxygen <=> Versiconal hemiacetal acetate + NADP+ + H2O (R10477). Catalysed by hydroxyversicolorone monooxygenase: UCRNP2_9933.
* Acetyl-CoA => Malonyl-CoA. ATP + Acetyl-CoA + HCO3- <=> ADP + Orthophosphate + Malonyl-CoA (R00742, EC 6.4.1.2). Catalysed by acetyl-CoA carboxylase / biotin carboxylase 1: UCRNP2_9961.
* Versicolorone => Versiconol acetate. Versicolorone + NADPH + H+ + Oxygen <=> Versiconol acetate + NADP+ + H2O (R10478). Catalysed by hydroxyversicolorone monooxygenase: UCRNP2_9933.
